Mismatch repair - Rhodanobacter denitrificans
KEGG pathway rhd03430
Organism: Rhodanobacter denitrificans (Prokaryotes > Bacteria > other Gammaproteobacteria > Rhodanobacter)
Projected from a reference pathway through KEGG orthologs, so not all of it need apply to this organism.
Class: Genetic Information Processing > Replication and repair

DNA mismatch repair (MMR) is a highly conserved biological pathway that plays a key role in maintaining genomic stability. MMR corrects DNA mismatches generated during DNA replication, thereby preventing mutations from becoming permanent in dividing cells. MMR also suppresses homologous recombination and was recently shown to play a role in DNA damage signaling. Defects in MMR are associated with genome-wide instability, predisposition to certain types of cancer including HNPCC, resistance to certain chemotherapeutic agents, and abnormalities in meiosis and sterility in mammalian systems. The Escherichia coli MMR pathway has been extensively studied and is well characterized. In E. coli, the mismatch-activated MutS-MutL-ATP complex licenses MutH to incise the nearest unmethylated GATC sequence. UvrD and an exonuclease generate a gap. This gap is filled by pol III and DNA ligase. The GATC sites are then methylated by Dam. Several human MMR proteins have been identified based on their homology to E. coli MMR proteins. These include human homologs of MutS and MutL. Although E. coli MutS and MutL proteins are homodimers, human MutS and MutL homologs are heterodimers. The role of hemimethylated dGATC sites as a signal for strand discrimination is not conserved from E. coli to human. Human MMR is presumed to be nick-directed in vivo, and is thought to discriminate daughter and template strands using a strand-specific nick.

Genes:
- R2APBS1_2635: DNA mismatch repair protein MutS [K03555]
- R2APBS1_2585: DNA mismatch repair protein MutL [K03572]
- R2APBS1_0330: DNA/RNA helicase, superfamily I [K03657; EC 5.6.2.4]
- R2APBS1_2001: DNA/RNA helicase, superfamily I [K03657; EC 5.6.2.4]
- R2APBS1_2136: exonuclease I [K01141; EC 3.1.11.1]
- R2APBS1_2193: Exodeoxyribonuclease VII large subunit [K03601; EC 3.1.11.6]
- R2APBS1_1021: Exodeoxyribonuclease VII small subunit [K03602; EC 3.1.11.6]
- R2APBS1_1641: single-stranded DNA-specific exonuclease [K07462; EC 3.1.-.-]
- R2APBS1_1646: single-stranded DNA-specific exonuclease [K07462; EC 3.1.-.-]
- R2APBS1_1916: single-stranded DNA-specific exonuclease [K07462; EC 3.1.-.-]
- R2APBS1_0652: single stranded DNA-binding protein [K03111]
- R2APBS1_1930: single stranded DNA-binding protein [K03111]
- R2APBS1_2003: single-stranded DNA-binding protein [K03111]
- R2APBS1_1026: DNA-directed DNA polymerase III PolC [K02337; EC 2.7.7.7]
- R2APBS1_0002: DNA polymerase III, beta subunit [K02338; EC 2.7.7.7]
- R2APBS1_1434: DNA polymerase III, subunit gamma/tau [K02343; EC 2.7.7.7]
- R2APBS1_1136: DNA polymerase III, delta subunit [K02340; EC 2.7.7.7]
- R2APBS1_1455: DNA polymerase III, delta'' subunit [K02341; EC 2.7.7.7]
- R2APBS1_2257: DNA polymerase III, epsilon subunit [K02342; EC 2.7.7.7]
- R2APBS1_3243: DNA polymerase III, chi subunit [K02339; EC 2.7.7.7]
- R2APBS1_2141: DNA ligase, NAD-dependent [K01972; EC 6.5.1.2]
- R2APBS1_3523: NAD-dependent DNA ligase [K01972; EC 6.5.1.2]
- R2APBS1_2344: site-specific DNA methylase [K06223; EC 2.1.1.72]
- R2APBS1_2866: site-specific DNA methylase [K06223; EC 2.1.1.72]
